# Cytoskeleton organisation > plastid movement > actin stability factor (PMI1)

Organism: Zea mays
Source: MapMan bin assignment (PLAZA 5.0)

Genes assigned to this bin (2):
- LOC100275421 (uncharacterized LOC100275421)
- Zm00001eb022220

Identifier: 20.5.4
Parent bin: Cytoskeleton organisation > plastid movement
